Pathway: Carbapenem biosynthesis - Paralysiella testudinis
KEGG pathway ptes00332
Organism: Paralysiella testudinis (Prokaryotes > Bacteria > Betaproteobacteria > Paralysiella)
Derived from the reference map by orthology, which does not show that the pathway is active here.
Class: Metabolism > Biosynthesis of other secondary metabolites

Carbapenems are broad-spectrum beta-lactam antibiotics, which are often considered as the antibiotics of last resort. A naturally occurring carbapenem, thienamycin, was first discovered in Streptomyces cattleya. This diagram shows how a simple carbapenem, carbapenem-3-carboxylate, is synthesized from malonyl-CoA and pyrroline-5-carboxylate. For structurally complex carbapenems, such as thienamycin, olivanic acid, epi-thienamycin and carbapenems of the OA-6129 group, uncertainty remains about the mechanism and timing for the inversion of the C-5 carbapenam bridgehead, the desaturation of the C-2/C-3 bond and the attachment of the C-2 and C-6 side chains.

## Reactions
* L-Glutamate => L-Glutamyl 5-phosphate. ATP + L-Glutamate <=> ADP + L-Glutamyl 5-phosphate (R00239, EC 2.7.2.11). Catalysed by glutamate 5-kinase: JQU52_02640.
* L-Glutamyl 5-phosphate => L-Glutamate 5-semialdehyde. L-Glutamate 5-semialdehyde + Orthophosphate + NADP+ <=> L-Glutamyl 5-phosphate + NADPH + H+ (R03313, EC 1.2.1.41). Catalysed by glutamate-5-semialdehyde dehydrogenase: JQU52_11775.
